Nucleotide Salvage Pathway in Gracilibacillus ureilyticus CGMCC 1 7727
Subsystem of EMBL GEMs Gracilibacillus ureilyticus CGMCC 1 7727, a genome-scale metabolic model of Gracilibacillus ureilyticus CGMCC 1 7727. It holds 89 reactions and 55 genes.
The model file names no subsystems; reactions are grouped by the subsystem or pathway that their identifiers have in BiGG, VMH, KEGG or MetaCyc, so a group may be only a fragment of its pathway.

- AMP + ATP <-> 2 ADP in the cytosol. Adenylate kinase (EC 2.7.4.3), encoded by WP_089743737.1.
- ATP + H+ + H2O -> ITP + Ammonium in the cytosol. ATP amine hydrolysis (spontaneous) (EC 3.5.4.18), spontaneous (no gene).
- H2O + ITP -> H+ + IDP + Phosphate in the cytosol. Nucleoside-triphosphatase (ITP) (EC 3.6.1.5), encoded by WP_089737802.1 or WP_089741843.1.
- H2O + ITP -> H+ + IMP + Diphosphate in the cytosol. Nucleoside triphosphate pyrophosphorylase (itp) (EC 3.6.1.8), encoded by WP_089740801.1 or WP_089743948.1.
- H2O + IMP -> Inosine + Phosphate in the cytosol. 5'-nucleotidase (IMP) (EC 3.1.3.5), encoded by WP_089739048.1.
- Inosine + Phosphate <-> Hypoxanthine + Alpha-D-Ribose 1-phosphate in the cytosol. Purine-nucleoside phosphorylase (Inosine) (EC 2.4.2.15), encoded by WP_089738443.1 or WP_089740862.1.
- Hypoxanthine + 5-Phospho-alpha-D-ribose 1-diphosphate -> IMP + Diphosphate in the cytosol. Hypoxanthine phosphoribosyltransferase (Hypoxanthine) (EC 2.4.2.8), encoded by WP_089743925.1.
- Deoxyinosine + Phosphate <-> 2-Deoxy-D-ribose 1-phosphate + Hypoxanthine in the cytosol. Purine-nucleoside phosphorylase (Deoxyinosine) (EC 2.4.2.4), encoded by WP_089738443.1 or WP_089740862.1.
- Deoxyuridine + Phosphate <-> 2-Deoxy-D-ribose 1-phosphate + Uracil in the cytosol. Deoxyuridine phosphorylase (EC 2.4.2.4), encoded by WP_089738441.1.
- Deoxyadenosine + Phosphate <-> 2-Deoxy-D-ribose 1-phosphate + Adenine in the cytosol. Purine-nucleoside phosphorylase (Deoxyadenosine) (EC 2.4.2.1), encoded by WP_089738443.1 or WP_089740862.1.
- Deoxyguanosine + Phosphate <-> 2-Deoxy-D-ribose 1-phosphate + Guanine in the cytosol. Purine-nucleoside phosphorylase (Deoxyguanosine) (EC 2.4.2.4), encoded by WP_089738443.1 or WP_089740862.1.
- Phosphate + Thymidine <-> 2-Deoxy-D-ribose 1-phosphate + Thymine in the cytosol. Thymidine phosphorylase (EC 2.4.2.4), encoded by WP_089738441.1.
- Guanine + H+ + H2O -> Ammonium + Xanthine in the cytosol. Guanine deaminase (EC 3.5.4.3), encoded by WP_089740023.1.
- Phosphate + Xanthosine <-> Alpha-D-Ribose 1-phosphate + Xanthine in the cytosol. Purine-nucleoside phosphorylase (Xanthosine) (EC 2.4.2.1), encoded by WP_089738443.1 or WP_089740862.1.
- Adenosine + Phosphate <-> Adenine + Alpha-D-Ribose 1-phosphate in the cytosol. Purine-nucleoside phosphorylase (Adenosine) (EC 2.4.2.1), encoded by WP_089738443.1 or WP_089740862.1.
- Adenine + H+ + H2O -> Hypoxanthine + Ammonium in the cytosol. Adenine deaminase (EC 3.5.4.2), encoded by WP_089740505.1 or WP_089741628.1.
- Adenine + 5-Phospho-alpha-D-ribose 1-diphosphate -> AMP + Diphosphate in the cytosol. Adenine phosphoribosyltransferase (EC 2.4.2.8), encoded by WP_089740732.1.
- Guanosine + Phosphate <-> Guanine + Alpha-D-Ribose 1-phosphate in the cytosol. Purine-nucleoside phosphorylase (Guanosine) (EC 2.4.2.15), encoded by WP_089738443.1 or WP_089740862.1.
- Guanine + 5-Phospho-alpha-D-ribose 1-diphosphate -> GMP + Diphosphate in the cytosol. Guanine phosphoribosyltransferase (EC 2.4.2.8), encoded by WP_089740732.1 or WP_089743925.1.
- ATP + GMP <-> ADP + GDP in the cytosol. Guanylate kinase (GMP:ATP) (EC 2.7.4.8), encoded by WP_089737787.1.
- GMP + H2O -> Guanosine + Phosphate in the cytosol. 5'-nucleotidase (GMP) (EC 3.1.3.5), encoded by WP_089739048.1 or WP_089743936.1.
- Phosphate + Uridine <-> Alpha-D-Ribose 1-phosphate + Uracil in the cytosol. Pyrimidine-nucleoside phosphorylase (uracil) (EC 2.4.2.3), encoded by WP_089738441.1 or WP_089739929.1.
- 5-Phospho-alpha-D-ribose 1-diphosphate + Uracil -> Diphosphate + UMP in the cytosol. Uracil phosphoribosyltransferase (EC 2.4.2.9), encoded by WP_089738810.1 or WP_089742985.1.
- H2O + UMP -> Phosphate + Uridine in the cytosol. 5'-nucleotidase (UMP) (EC 3.1.3.5), encoded by WP_089738144.1 or WP_089739048.1 or WP_089743206.1 or WP_089743936.1.
- ATP + Uridine -> ADP + H+ + UMP in the cytosol. Uridine kinase  ATPUridine (EC 2.7.1.48), encoded by WP_089740711.1.
- ATP + UMP <-> ADP + UDP in the cytosol. UMP kinase (EC 2.7.4.4), encoded by WP_089737955.1 or WP_089738369.1.
- GTP + Uridine -> GDP + H+ + UMP in the cytosol. Uridine kinase (GTP:Uridine) (EC 2.7.1.48), encoded by WP_089740711.1 or WP_089740839.1.
- 5-Phospho-alpha-D-ribose 1-diphosphate + Xanthine -> Diphosphate + Xanthosine 5'-phosphate in the cytosol. Xanthine phosphoribosyltransferase (EC 2.4.2.8), encoded by WP_089743973.1.
- H2O + Xanthosine 5'-phosphate -> Phosphate + Xanthosine in the cytosol. 5'-nucleotidase (XMP) (EC 3.1.3.5), encoded by WP_089739048.1 or WP_089743936.1.
- ATP + CMP <-> ADP + CDP in the cytosol. Cytidylate kinase (CMP) (EC 2.7.4.25), encoded by WP_089738369.1.
- ATP + CDP <-> ADP + CTP in the cytosol. Nucleoside-diphosphate kinase (ATP:CDP) (EC 2.7.4.6), encoded by WP_089738338.1.
- CTP + H2O -> CDP + H+ + Phosphate in the cytosol. Nucleoside-triphosphatase (CTP) (EC 3.6.1.5), encoded by WP_089737802.1.
- CDP + Reduced thioredoxin -> DCDP + H2O + Oxidized thioredoxin in the cytosol. Ribonucleoside-diphosphate reductase (CDP) (EC 1.17.4.1), encoded by WP_089742766.1 or (WP_089743008.1 and WP_089743010.1).
- ATP + DCMP <-> ADP + DCDP in the cytosol. Cytidylate kinase (dCMP) (EC 2.7.4.25), encoded by WP_089738369.1.
- ATP + DCDP <-> ADP + DCTP in the cytosol. Nucleoside-diphosphate kinase (ATP:dCDP) (EC 2.7.4.6), encoded by WP_089738338.1.
- DCTP + H+ + H2O -> DUTP + Ammonium in the cytosol. DCTP deaminase (EC 3.5.4.13), encoded by WP_089744457.1.
- ATP + DUDP <-> ADP + DUTP in the cytosol. Nucleoside-diphosphate kinase (ATP:dUDP) (EC 2.7.4.6), encoded by WP_089738338.1.
- DCTP + H2O -> DCMP + H+ + Diphosphate in the cytosol. Nucleoside triphosphate pyrophosphorylase (dctp) (EC 3.6.1.65), encoded by WP_089743948.1 or WP_089744171.1 or WP_089744216.1.
- DCMP + H2O -> Deoxycytidine + Phosphate in the cytosol. 5'-nucleotidase (dCMP) (EC 3.1.3.89), encoded by WP_089743936.1.
- Deoxycytidine + H+ + H2O -> Deoxyuridine + Ammonium in the cytosol. Deoxycytidine deaminase (EC 3.5.4.5), encoded by WP_089738267.1.
- ATP + Deoxyuridine -> ADP + DUMP + H+ in the cytosol. Deoxyuridine kinase (ATP:Deoxyuridine) (EC 2.7.1.21), encoded by WP_089744418.1.
- DUMP + H2O -> Deoxyuridine + Phosphate in the cytosol. 5'-nucleotidase (dUMP) (EC 3.1.3.89), encoded by WP_089738144.1 or WP_089743206.1 or WP_089743936.1.
- DUMP + 5,10-Methylenetetrahydrofolate -> 7,8-Dihydrofolate + DTMP in the cytosol. Thymidylate synthase (EC 2.1.1.45), encoded by WP_089738252.1.
- ATP + DTMP <-> ADP + DTDP in the cytosol. DTMP kinase (EC 2.7.4.9), encoded by WP_089744005.1.
- ATP + DTDP <-> ADP + DTTP in the cytosol. Nucleoside-diphosphate kinase (ATP:dTDP) (EC 2.7.4.6), encoded by WP_089738338.1.
- DTTP + H2O -> DTMP + H+ + Diphosphate in the cytosol. Nucleoside triphosphate pyrophosphorylase (dttp) (EC 3.6.1.19), encoded by WP_089743948.1.
- DTMP + H2O -> Phosphate + Thymidine in the cytosol. 5'-nucleotidase (dTMP) (EC 3.1.3.89), encoded by WP_089738144.1 or WP_089743206.1 or WP_089743936.1.
- ATP + Thymidine -> ADP + DTMP + H+ in the cytosol. Thymidine kinase (ATP:thymidine) (EC 2.7.1.21), encoded by WP_089744418.1.
- ATP + DUMP <-> ADP + DUDP in the cytosol. Uridylate kinase (dUMP) (EC 2.7.4.9), encoded by WP_089737955.1 or WP_089738369.1 or WP_089744005.1.
- CTP + H2O -> CMP + H+ + Diphosphate in the cytosol. Nucleoside triphosphate pyrophosphorylase (ctp) (EC 3.6.1.8), encoded by WP_089743948.1 or WP_089744171.1 or WP_089744216.1.
- CTP + Reduced thioredoxin -> DCTP + H2O + Oxidized thioredoxin in the cytosol. Ribonucleoside triphosphate reductase  CTP (EC 1.17.4.2), encoded by WP_089739863.1 or WP_089740457.1 or WP_089741403.1.
- 2 GTP -> 2 Diphosphate + Cyclic diguanosine monophosphate in the cytosol. Diguanylate cyclase, encoded by WP_089738697.1 or WP_089738726.1 or WP_089738976.1 or WP_089739969.1 or WP_089740325.1 or WP_089740412.1 or WP_089741122.1 or WP_089742504.1 or WP_089743025.1 or WP_089744289.1.
- GTP + H+ + H2O -> Ammonium + XTP in the cytosol. GTP amine hydrolysis (spontaneous), spontaneous (no gene).
- H2O + XTP -> H+ + Diphosphate + Xanthosine 5'-phosphate in the cytosol. Nucleoside triphosphate pyrophosphorylase (xtp) (EC 3.6.1.66), encoded by WP_089740801.1.
- H2O + 5-Phosphoguanylyl(3->5)guanosine -> 2 GMP + H+ in the cytosol. Linear diguanylate phosphodiesterase, no gene assigned.
- ATP + GDP <-> ADP + GTP in the cytosol. Nucleoside-diphosphate kinase (ATP:GDP) (EC 2.7.4.6), encoded by WP_089738338.1.
- ATP + UDP <-> ADP + UTP in the cytosol. Nucleoside-diphosphate kinase (ATP:UDP) (EC 2.7.4.6), encoded by WP_089738338.1.
- H2O + UTP -> H+ + Diphosphate + UMP in the cytosol. Nucleoside triphosphate pyrophosphorylase (utp) (EC 3.6.1.8), encoded by WP_089743948.1.
- Reduced thioredoxin + UTP -> DUTP + H2O + Oxidized thioredoxin in the cytosol. Ribonucleoside triphosphate reductase  UTP (EC 1.17.4.2), encoded by WP_089739863.1 or WP_089740457.1 or WP_089741403.1.
- ATP + H+ + Nicotinate D-ribonucleotide <-> Deamino-NAD+ + Diphosphate in the cytosol. Nicotinate-nucleotide adenylyltransferase (EC 2.7.7.18), encoded by WP_089740695.1.
- H2O + UMP -> Phosphate + Uridine in the periplasm. 5'-nucleotidase (UMP) (EC 3.1.3.5), encoded by WP_089741576.1.
- DCMP + H2O -> Deoxycytidine + Phosphate in the periplasm. 5'-nucleotidase (dCMP) (EC 3.1.3.89), encoded by WP_089741576.1.
- CMP + H2O -> Cytidine + Phosphate in the cytosol. 5'-nucleotidase (CMP) (EC 3.1.3.91), encoded by WP_089739048.1 or WP_089743936.1.
- Cytidine + H+ + H2O -> Ammonium + Uridine in the cytosol. Cytidine deaminase (EC 3.5.4.5), encoded by WP_089738267.1.
- ATP + Cytidine -> ADP + CMP + H+ in the cytosol. ATP:cytidine 5'-phosphotransferase (EC 2.7.1.48), encoded by WP_089740711.1.
- Cytidine + GTP -> CMP + GDP + H+ in the cytosol. Cytidine kinase (GTP) (EC 2.7.1.48), encoded by WP_089740711.1 or WP_089740839.1.
- DAMP + H2O -> Deoxyadenosine + Phosphate in the periplasm. 5'-nucleotidase (dAMP) (EC 3.1.3.89), encoded by WP_089741576.1.
- AMP + H2O -> Adenosine + Phosphate in the cytosol. 5'-nucleotidase (AMP) (EC 3.1.3.5), encoded by WP_089739048.1 or WP_089743936.1.
- Adenosine + ATP -> ADP + AMP + H+ in the cytosol. Adenosine kinase (EC 2.7.1.74), encoded by WP_089740256.1.
- GTP + H2O -> GDP + H+ + Phosphate in the cytosol. Nucleoside-triphosphatase (GTP) (EC 3.6.5.6), encoded by WP_089737802.1.
- GTP + H2O -> GMP + H+ + Diphosphate in the cytosol. Nucleoside triphosphate pyrophosphorylase (gtp) (EC 3.6.1.8), encoded by WP_089742113.1 or WP_089743948.1.
- ATP + H2O -> AMP + H+ + Diphosphate in the cytosol. Nucleoside triphosphate pyrophosphorylase (atp) (EC 3.6.1.8), encoded by WP_089743948.1.
- CAMP + H2O -> AMP + H+ in the cytosol. 3',5'-cyclic-nucleotide phosphodiesterase (EC 3.1.4.53), encoded by WP_089741122.1.
- ADP + Reduced thioredoxin -> DADP + H2O + Oxidized thioredoxin in the cytosol. Ribonucleoside-diphosphate reductase (ADP) (EC 1.17.4.1), encoded by WP_089742766.1 or (WP_089743008.1 and WP_089743010.1).
- ATP + DAMP <-> ADP + DADP in the cytosol. Deoxyadenylate kinase (EC 2.7.4.3), encoded by WP_089738302.1 or WP_089743737.1.
- ATP + DADP <-> ADP + DATP in the cytosol. Nucleoside-diphosphate kinase (ATP:dADP) (EC 2.7.4.6), encoded by WP_089738338.1.
- DATP + H+ + H2O -> DITP + Ammonium in the cytosol. DATP amine hydrolysis (spontaneous), spontaneous (no gene).
- DITP + H2O -> DIMP + H+ + Diphosphate in the cytosol. Nucleoside triphosphate pyrophosphorylase (ditp) (EC 3.6.1.66), encoded by WP_089740801.1 or WP_089743948.1.
- DIMP + H2O -> Deoxyinosine + Phosphate in the cytosol. 5'-nucleotidase (dIMP), no gene assigned.
- DATP + H2O -> DAMP + H+ + Diphosphate in the cytosol. Nucleoside triphosphate pyrophosphorylase (datp) (EC 3.6.1.19), encoded by WP_089743948.1.
- DAMP + H2O -> Deoxyadenosine + Phosphate in the cytosol. 5'-nucleotidase (dAMP) (EC 3.1.3.89), encoded by WP_089743936.1.
- GDP + Reduced thioredoxin -> DGDP + H2O + Oxidized thioredoxin in the cytosol. Ribonucleoside-diphosphate reductase (GDP) (EC 1.17.4.1), encoded by WP_089742766.1 or (WP_089743008.1 and WP_089743010.1).
- ATP + DGMP <-> ADP + DGDP in the cytosol. Deoxyguanylate kinase (dGMP:ATP) (EC 2.7.4.8), encoded by WP_089737787.1.
- ATP + DGDP <-> ADP + DGTP in the cytosol. Nucleoside-diphosphate kinase (ATP:dGDP) (EC 2.7.4.6), encoded by WP_089738338.1.
- DGTP + H2O -> DGMP + H+ + Diphosphate in the cytosol. Nucleoside triphosphate pyrophosphorylase (dgtp) (EC 3.6.1.19), encoded by WP_089742113.1 or WP_089743948.1.
- DGMP + H2O -> Deoxyguanosine + Phosphate in the cytosol. 5'-nucleotidase (dGMP) (EC 3.1.3.89), encoded by WP_089743936.1.
- Reduced thioredoxin + UDP -> DUDP + H2O + Oxidized thioredoxin in the cytosol. Ribonucleoside-diphosphate reductase (UDP) (EC 1.17.4.1), encoded by WP_089742766.1 or (WP_089743008.1 and WP_089743010.1).
- ATP + Reduced thioredoxin -> DATP + H2O + Oxidized thioredoxin in the cytosol. Ribonucleoside triphosphate reductase  ATP (EC 1.17.4.2), encoded by WP_089739863.1 or WP_089740457.1 or WP_089741403.1.
- GTP + Reduced thioredoxin -> DGTP + H2O + Oxidized thioredoxin in the cytosol. Ribonucleoside triphosphate reductase  GTP (EC 1.17.4.2), encoded by WP_089739863.1 or WP_089740457.1 or WP_089741403.1.